# Quorum sensing - Micrococcus luteus
KEGG pathway mlu02024
Organism: Micrococcus luteus (Prokaryotes > Bacteria > Actinomycetota > Micrococcus)
The steps and any description are KEGG's general ones. This genome's genes are matched to them by orthology.
Class: Cellular Processes > Cellular community - prokaryotes

Quorum sensing (QS) is a regulatory system that allows bacteria to share information about cell density and adjust gene expression accordingly. All QS bacteria produce and release chemical signal molecules called autoinducers (AIs) that increase in concentration as a function of cell density. The most commonly studied AIs belong to one of the following three categories: acylated homoserine lactones, also referred to as AI-1, used by Gram-negative bacteria; peptide signals, used by Gram-positive bacteria; and AI-2, used by both Gram-negative and Gram-positive bacteria. QS can be divided into at least 4 steps: production of AIs by the bacterial cell; release of AIs, either actively or passively, into the surrounding environment; recognition of AIs by specific receptors; and leading to changes in gene regulation once they exceed a threshold concentration. The processes controlled by QS include virulence, competence, conjugation, antibiotic production, motility, sporulation, and biofilm formation.

[Genes]
- Mlut_10930: anthranilate synthase, component I [K01657; EC 4.1.3.27]
- Mlut_13760: 3-deoxy-D-arabinoheptulosonate-7-phosphate synthase [K01626; EC 2.5.1.54]
- Mlut_05330: AMP-forming long-chain acyl-CoA synthetase [K01897; EC 6.2.1.3]
- Mlut_13790: AMP-forming long-chain acyl-CoA synthetase [K01897; EC 6.2.1.3]
- Mlut_22810: acyl-CoA synthetase (AMP-forming)/AMP-acid ligase II [K01897; EC 6.2.1.3]
- Mlut_18280: cAMP-binding protein [K10914]
- Mlut_10850: riboflavin biosynthesis protein RibD [K11752; EC 3.5.4.26, 1.1.1.193]
- Mlut_01730: ABC-type dipeptide transport system, periplasmic component [K02035]
- Mlut_08450: Predicted extracellular solute-binding protein, family 5 [K02035]
- Mlut_01740: ABC-type dipeptide/oligopeptide/nickel transport system, permease component [K02033]
- Mlut_01750: ABC-type dipeptide/oligopeptide/nickel transport system, permease component [K02034]
- Mlut_01760: ATPase component of various ABC-type transport systems with duplicated ATPase domain [K02031]
- Mlut_15540: ATPase component of various ABC-type transport systems with duplicated ATPase domain [K02031]
- Mlut_23450: preprotein translocase subunit YidC [K03217]
- Mlut_04030: subtilisin-like serine protease [K14645; EC 3.4.21.-]
- Mlut_17310: protein translocase subunit secE/sec61 gamma [K03073]
- Mlut_11380: protein translocase subunit secG [K03075]
- Mlut_16970: protein translocase subunit secY/sec61 alpha [K03076]
- Mlut_12870: preprotein translocase, YajC subunit [K03210]
- Mlut_14700: protein translocase subunit secA [K03070; EC 7.4.2.8]
- Mlut_09120: signal recognition particle-docking protein FtsY [K03110]
- Mlut_09140: signal recognition particle subunit FFH/SRP54 (srp54) [K03106; EC 3.6.5.4]
